1-deoxy-D-xylulose 5-phosphate biosynthesis in Modestobacter muralis

Class: Metabolic intermediate biosynthesis. Proteins placed by automatic annotation (unreviewed entries).

Sub-pathway: 1-deoxy-D-xylulose 5-phosphate from D-glyceraldehyde 3-phosphate and pyruvate
Step 1 of 1: 1-deoxy-D-xylulose-5-phosphate synthase (EC 2.2.1.7). Genes: dxs (GCU67_01625, A0A6P0H224)
  D-glyceraldehyde 3-phosphate + pyruvate + H(+) = 1-deoxy-D-xylulose 5-phosphate + CO2 [RHEA:12605]
